MapMan bin: Chromatin organisation > chromatin structure > DNA wrapping > histone (H4)
Species: Saccharum spontaneum
Database: MapMan bin assignment (PLAZA 5.0)
Identifier: 12.1.1.4
Parent bin: Chromatin organisation > chromatin structure > DNA wrapping

Genes assigned to this bin (23):
Sspon.01G0034330-1B, Sspon.01G0034330-2D, Sspon.01G0034340-1B, Sspon.01G0034340-2C, Sspon.01G0034340-3D, Sspon.02G0008320-1A, Sspon.02G0008320-2B, Sspon.02G0008320-3C, Sspon.02G0049520-1C, Sspon.02G0049520-2D, Sspon.02G0049530-1C, Sspon.03G0021510-1A, Sspon.03G0021510-1P, Sspon.03G0021510-2B, Sspon.03G0021510-3C, Sspon.03G0043820-1C, Sspon.04G0006120-1A, Sspon.04G0006120-1P, Sspon.04G0006120-2B, Sspon.04G0006120-2P, Sspon.04G0006120-3C, Sspon.04G0006120-3P, Sspon.04G0006120-4D
